A KEGG organism pathway
Organism: Halorubrum xinjiangense MBLA0028
Projected from a reference pathway through KEGG orthologs, so not all of it need apply to this organism.
Only part of this genome's gene assignments is listed here.

[Reactions]
* Enzyme N6-(dihydrolipoyl)lysine => Enzyme N6-(lipoyl)lysine. Enzyme N6-(dihydrolipoyl)lysine + NAD+ <=> Enzyme N6-(lipoyl)lysine + NADH + H+ (R07618, EC 1.8.1.4). Catalysed by dihydrolipoyl dehydrogenase: lpdA (ACOZ35_12795).

This pathway is Lysine degradation - Halorubrum xinjiangense MBLA0028.
KEGG pathway hxj00310
Class: Metabolism > Amino acid metabolism
